MapMan bin: Cellular respiration > oxidative phosphorylation > NADH dehydrogenase complex > module Q (electron output)
Species: Amborella trichopoda
Database: MapMan bin assignment (PLAZA 5.0)
Identifier: 2.4.1.2
Parent bin: Cellular respiration > oxidative phosphorylation > NADH dehydrogenase complex
Child terms with annotated genes: Cellular respiration > oxidative phosphorylation > NADH dehydrogenase complex > module Q (electron output) > component NQO6/PSST (2); Cellular respiration > oxidative phosphorylation > NADH dehydrogenase complex > module Q (electron output) > component NQO9/TYKY (1)

Cellular respiration > oxidative phosphorylation > NADH dehydrogenase complex > module Q (electron output) > component NQO6/PSST (2):
- ATR0099G008
- ATR0763G079

Cellular respiration > oxidative phosphorylation > NADH dehydrogenase complex > module Q (electron output) > component NQO9/TYKY (1):
ATR0733G183
